Organism: Filimonas effusa. Proteins placed by automatic annotation (unreviewed entries).

Sub-pathway: glycerone phosphate from L-rhamnose
Step 1 of 3: L-rhamnose isomerase (EC 5.3.1.14). Genes: rhaA (ESB13_08640, A0A4Q1DBM7)
  L-rhamnopyranose = L-rhamnulose [RHEA:23160]

Pathway: L-rhamnose degradation (carbohydrate degradation) in Filimonas effusa.
